Polyketide sugar unit biosynthesis - Oenococcus alcoholitolerans
KEGG pathway oao00523
Organism: Oenococcus alcoholitolerans (Prokaryotes > Bacteria > Bacilli > Oenococcus)
Projected from a reference pathway through KEGG orthologs, so not all of it need apply to this organism.
Only part of this genome's gene assignments is listed here.
Class: Metabolism > Metabolism of terpenoids and polyketides

Reactions
* dTDP-glucose => dTDP-4-oxo-6-deoxy-D-glucose. dTDP-glucose <=> dTDP-4-oxo-6-deoxy-D-glucose + H2O (R06513, EC 4.2.1.46). Catalysed by dTDP-glucose 4,6-dehydratase: rfbB (ACKP2L_06775).
